EMBL GEMs Rhodoferax fermentans JCM 7819: Citric Acid Cycle
Organism: Rhodoferax fermentans JCM 7819
10 reactions and 11 genes.
The model file names no subsystems; reactions are grouped by the subsystem or pathway that their identifiers have in BiGG, VMH, KEGG or MetaCyc, so a group may be only a fragment of its pathway.

reaction | equation | compartment | EC | gene rule | PMID
AKGDb: Oxoglutarate dehydrogenase (dihydrolipoamide S-succinyltransferase) | Coenzyme A + S Succinyldihydrolipoamide => Succinyl-CoA + Dihydrolipoamide | cytosol | 2.3.1.61 | WP_078365674.1 | -
SUCOAS: Succinyl-CoA synthetase (ADP-forming) | ATP + Coenzyme A + Succinate <=> ADP + Phosphate + Succinyl-CoA | cytosol | 6.2.1.5 | WP_078364847.1 and WP_078364848.1 | -
FUM: Fumarase | Fumarate + H2O <=> L-Malate | cytosol | 4.2.1.2 | WP_078363481.1 | -
MDH: Malate dehydrogenase | L-Malate + Nicotinamide adenine dinucleotide <=> H+ + Nicotinamide adenine dinucleotide - reduced + Oxaloacetate | cytosol | 1.1.1.37 | WP_078364032.1 | -
CS: Citrate synthase | Acetyl-CoA + H2O + Oxaloacetate => Citrate + Coenzyme A + H+ | cytosol | 2.3.3.3 | WP_078364039.1 | -
ACONT: Aconitase | Citrate <=> Isocitrate | cytosol | 4.2.1.3 | WP_078364030.1 | -
ACONTb: Aconitase (half-reaction B, Isocitrate hydro-lyase) | Cis-Aconitate + H2O <=> Isocitrate | cytosol | 4.2.1.3 | WP_078364030.1 | -
ICDHyr: Isocitrate dehydrogenase (NADP) | Isocitrate + Nicotinamide adenine dinucleotide phosphate <=> 2-Oxoglutarate + CO2 + Nicotinamide adenine dinucleotide phosphate - reduced | cytosol | 1.1.1.42 | WP_078363405.1 | -
AKGDH: 2-Oxogluterate dehydrogenase | 2-Oxoglutarate + Coenzyme A + Nicotinamide adenine dinucleotide => CO2 + Nicotinamide adenine dinucleotide - reduced + Succinyl-CoA | cytosol | 2.3.1.61 | (WP_078365673.1 and WP_078365674.1 and WP_078365675.1) or (WP_078365674.1 and WP_078365675.1 and WP_078365700.1) | -
ACONTa: Aconitase (half-reaction A, Citrate hydro-lyase) | Citrate <=> Cis-Aconitate + H2O | cytosol | 4.2.1.3 | WP_078364030.1 | -

Genes: WP_078364030.1, WP_078365674.1, WP_078365673.1, WP_078365675.1, WP_078365700.1, WP_078364039.1, WP_078363481.1, WP_078363405.1, WP_078364032.1, WP_078364847.1, WP_078364848.1